One subsystem of 480036.3 (emmamglass/ProbioticsAndWomensHealth), a genome-scale metabolic model of Nocardia blacklockiae: 8 reactions and 20 genes.
The model file names no subsystems; reactions are grouped by the subsystem or pathway that their identifiers have in BiGG, VMH, KEGG or MetaCyc, so a group may be only a fragment of its pathway.
Identifiers like mez:Mtc_1391 are KEGG genes, often of other species, which seem to stand in for this genome's matching genes.

1. Propanoate:CoA ligase (ADP-forming), EC 6.2.1.13
   Propionate + ATP + CoA <=> Propionyl-CoA + ADP + Phosphate  (cytosol)
   Genes: mez:Mtc_1391 or tag:Tagg_0726

2. Propionyladenylate:Coa Propionyltransferase, EC 6.2.1.1, 6.2.1.17
   CoA + Propionyladenylate <=> AMP + H+ + Propionyl-CoA  (cytosol)
   Genes: ntp:CRH09_04260 or llm:llmg_0627 or lok:Loa_02491 or ntp:CRH09_02605 or azl:AZL_a02490 or ttj:TTHA1249 or nod:FOH10_15085 or ntp:CRH09_31215 or tcb:TCARB_0218 or rch:RUM_09930 or msv:Mesil_1587

3. PTAALT-RXN, EC 2.3.1.-, 2.3.1.222, 2.3.1.8
   Phosphate + Propionyl-CoA <=> CoA + Propionyl phosphate  (cytosol)
   Genes: ntp:CRH09_37770

4. ATP:propanoate phosphotransferase, EC 2.7.2.1, 2.7.2.15
   ATP + Propionate <=> Propionyl phosphate + ADP  (cytosol)
   Genes: ntp:CRH09_37765

5. ATP:propanoate adenyltransferase, EC 6.2.1.1, 6.2.1.17
   ATP + Propionate => Propionyladenylate + PPi  (cytosol)
   Genes: ntp:CRH09_04260 or llm:llmg_0627 or lok:Loa_02491 or ntp:CRH09_02605 or azl:AZL_a02490 or ttj:TTHA1249 or nod:FOH10_15085 or ntp:CRH09_31215 or tcb:TCARB_0218 or rch:RUM_09930 or msv:Mesil_1587

6. 2-Hydroxybutane-1,2,3-tricarboxylate hydro-lyase, EC 4.2.1.79
   2-Methylcitrate <=> cis-2-Methylaconitate + H2O  (cytosol)
   Genes: nah:F5544_04095

7. (2S,3R)-3-Hydroxybutane-1,2,3-tricarboxylate pyruvate-lyase, EC 4.1.3.30
   Methylisocitrate <=> Pyruvate + Succinate  (cytosol)
   Genes: nae:BHE16_03615 or sphp:LH20_19305 or nod:FOH10_14795

8. Malonyl-Coa:Pyruvate Carboxytransferase, EC 2.1.3.1
   Pyruvate + Malonyl-CoA <=> Acetyl-CoA + Oxaloacetate  (cytosol)
   Genes: mye:AB431_25530

Subsystem: Propanoate metabolism